Pathway: Ribosome - Wolbachia endosymbiont of Aedes albopictus
KEGG pathway weq03010
Organism: Wolbachia endosymbiont of Aedes albopictus (Prokaryotes > Bacteria > Alphaproteobacteria > Wolbachia)
Derived from the reference map by orthology, which does not show that the pathway is active here.
Class: Genetic Information Processing > Translation

## Genes
NHG98_03580: 16S ribosomal RNA [K01977]
NHG98_01505: 23S ribosomal RNA [K01980]
rrf (NHG98_01510): 5S ribosomal RNA [K01985]
NHG98_00490: 30S ribosomal protein S1 [K02945]
rpsB (NHG98_02760): 30S ribosomal protein S2 [K02967]
rpsC (NHG98_05110): 30S ribosomal protein S3 [K02982]
rpsD (NHG98_04295): 30S ribosomal protein S4 [K02986]
rpsE (NHG98_05165): 30S ribosomal protein S5 [K02988]
rpsF (NHG98_04000): 30S ribosomal protein S6 [K02990]
rpsG (NHG98_00190): 30S ribosomal protein S7 [K02992]
rpsH (NHG98_05150): 30S ribosomal protein S8 [K02994]
rpsI (NHG98_05520): 30S ribosomal protein S9 [K02996]
rpsJ (NHG98_05075): 30S ribosomal protein S10 [K02946]
rpsK (NHG98_05190): 30S ribosomal protein S11 [K02948]
rpsL (NHG98_00185): 30S ribosomal protein S12 [K02950]
rpsM (NHG98_05185): 30S ribosomal protein S13 [K02952]
rpsN (NHG98_05145): 30S ribosomal protein S14 [K02954]
rpsO (NHG98_01030): 30S ribosomal protein S15 [K02956]
rpsP (NHG98_04880): 30S ribosomal protein S16 [K02959]
rpsQ (NHG98_05125): 30S ribosomal protein S17 [K02961]
rpsR (NHG98_03995): 30S ribosomal protein S18 [K02963]
rpsS (NHG98_05100): 30S ribosomal protein S19 [K02965]
rpsT (NHG98_02150): 30S ribosomal protein S20 [K02968]
rpsU (NHG98_06095): 30S ribosomal protein S21 [K02970]
rplA (NHG98_00225): 50S ribosomal protein L1 [K02863]
rplB (NHG98_05095): 50S ribosomal protein L2 [K02886]
rplC (NHG98_05080): 50S ribosomal protein L3 [K02906]
rplD (NHG98_05085): 50S ribosomal protein L4 [K02926]
rplE (NHG98_05140): 50S ribosomal protein L5 [K02931]
rplF (NHG98_05155): 50S ribosomal protein L6 [K02933]
rplI (NHG98_03990): 50S ribosomal protein L9 [K02939]
rplJ (NHG98_00230): 50S ribosomal protein L10 [K02864]
NHG98_00220: 50S ribosomal protein L11 [K02867]
rplL (NHG98_00235): 50S ribosomal protein L7/L12 [K02935]
rplM (NHG98_05515): 50S ribosomal protein L13 [K02871]
rplN (NHG98_05130): 50S ribosomal protein L14 [K02874]
rplO (NHG98_05170): 50S ribosomal protein L15 [K02876]
rplP (NHG98_05115): 50S ribosomal protein L16 [K02878]
rplQ (NHG98_05200): 50S ribosomal protein L17 [K02879]
rplR (NHG98_05160): 50S ribosomal protein L18 [K02881]
rplS (NHG98_01120): 50S ribosomal protein L19 [K02884]
rplT (NHG98_03765): 50S ribosomal protein L20 [K02887]
rplU (NHG98_01685): 50S ribosomal protein L21 [K02888]
rplV (NHG98_05105): 50S ribosomal protein L22 [K02890]
NHG98_05090: 50S ribosomal protein L23 [K02892]
rplX (NHG98_05135): 50S ribosomal protein L24 [K02895]
NHG98_05385: 50S ribosomal protein L25/general stress protein Ctc [K02897]
rpmA (NHG98_01690): 50S ribosomal protein L27 [K02899]
rpmB (NHG98_04315): 50S ribosomal protein L28 [K02902]
rpmC (NHG98_05120): 50S ribosomal protein L29 [K02904]
rpmE (NHG98_03820): 50S ribosomal protein L31 [K02909]
rpmF (NHG98_02855): 50S ribosomal protein L32 [K02911]
rpmG (NHG98_01425): 50S ribosomal protein L33 [K02913]
rpmH (NHG98_01525): 50S ribosomal protein L34 [K02914]
rpmI (NHG98_03770): 50S ribosomal protein L35 [K02916]
ykgO (NHG98_04395): type B 50S ribosomal protein L36 [K02919]
